A KEGG organism pathway
Organism: Sulfitobacter dubius (Prokaryotes > Bacteria > Alphaproteobacteria > Sulfitobacter)
Genes are placed on KEGG's reference pathway by orthology. The organism may not use every step.
Only part of this genome's gene assignments is listed here.

Reaction sequence 1 (genes listed for only part of it)
Step 1: L-Glutamate => 4-Aminobutanoate. Reaction R00261.
Step 2: 4-Aminobutanoate <=> Succinate semialdehyde. 4-Aminobutanoate + 2-Oxoglutarate <=> Succinate semialdehyde + L-Glutamate (R01648, EC 2.6.1.19). Catalysed by 4-aminobutyrate aminotransferase / (S)-3-amino-2-methylpropionate transaminase / 5-aminovalerate transaminase: gabT (R1T39_11080).
Step 3: Succinate semialdehyde => Succinate. Succinate semialdehyde + NAD+ + H2O <=> Succinate + NADH + H+ (R00713, EC 1.2.1.16). Catalysed by succinate-semialdehyde dehydrogenase / glutarate-semialdehyde dehydrogenase: R1T39_11875. Alternatively: Succinate semialdehyde + NADP+ + H2O <=> Succinate + NADPH + H+ (R00714, EC 1.2.1.16, 1.2.1.79). Catalysed by succinate-semialdehyde dehydrogenase / glutarate-semialdehyde dehydrogenase: R1T39_11875.

Further reactions
* Acetyl-CoA <=> Acetoacetyl-CoA. 2 Acetyl-CoA <=> CoA + Acetoacetyl-CoA (R00238, EC 2.3.1.9). Catalysed by acetyl-CoA C-acetyltransferase: R1T39_08010, R1T39_09310, R1T39_12340.
* Succinate <=> Fumarate. Quinone + Succinate <=> Hydroquinone + Fumarate (R02164, EC 1.3.5.1). Catalysed by succinate dehydrogenase flavoprotein subunit: sdhA (R1T39_14835); succinate dehydrogenase iron-sulfur subunit: R1T39_14845; succinate dehydrogenase cytochrome b subunit: sdhC (R1T39_14825); succinate dehydrogenase membrane anchor subunit: sdhD (R1T39_14830).
* Pyruvate => (S)-2-Acetolactate. (S)-2-Acetolactate + CO2 <=> 2 Pyruvate (R00226, EC 2.2.1.6). Catalysed by acetolactate synthase I/II/III large subunit: R1T39_04715, R1T39_16145; acetolactate synthase I/III small subunit: ilvN (R1T39_04720).
* Crotonoyl-CoA <=> (S)-3-Hydroxybutanoyl-CoA. (S)-3-Hydroxybutanoyl-CoA <=> Crotonoyl-CoA + H2O (R03026, EC 4.2.1.17). Catalysed by 3-hydroxyacyl-CoA dehydrogenase / enoyl-CoA hydratase / 3-hydroxybutyryl-CoA epimerase: R1T39_07580.
* (S)-3-Hydroxybutanoyl-CoA <=> Acetoacetyl-CoA. (S)-3-Hydroxybutanoyl-CoA + NAD+ <=> Acetoacetyl-CoA + NADH + H+ (R01975, EC 1.1.1.35). Catalysed by 3-hydroxyacyl-CoA dehydrogenase / enoyl-CoA hydratase / 3-hydroxybutyryl-CoA epimerase: R1T39_07580.
* (S)-3-Hydroxybutanoyl-CoA <=> (R)-3-Hydroxybutanoyl-CoA (R03276, EC 5.1.2.3). Catalysed by 3-hydroxyacyl-CoA dehydrogenase / enoyl-CoA hydratase / 3-hydroxybutyryl-CoA epimerase: R1T39_07580.
* (R)-3-Hydroxybutanoyl-CoA <=> Acetoacetyl-CoA. (R)-3-Hydroxybutanoyl-CoA + NADP+ <=> Acetoacetyl-CoA + NADPH + H+ (R01977, EC 1.1.1.36). Catalysed by acetoacetyl-CoA reductase: phbB (R1T39_08015).
* (R)-3-Hydroxybutanoyl-CoA <=> Poly-beta-hydroxybutyrate. n (R)-3-Hydroxybutanoyl-CoA <=> Poly-beta-hydroxybutyrate + n CoA (R04254, EC 2.3.1.304). Catalysed by poly[(R)-3-hydroxyalkanoate] polymerase subunit PhaC: phaC (R1T39_06430).
* Poly-beta-hydroxybutyrate <=> (R)-3-((R)-3-Hydroxybutanoyloxy)butanoate. Poly-beta-hydroxybutyrate + H2O <=> Poly[(R)-3-hydroxybutanoate]x + (R)-3-((R)-3-Hydroxybutanoyloxy)butanoate (R05118, EC 3.1.1.75). Catalysed by poly(3-hydroxybutyrate) depolymerase: phaZ (R1T39_06435).

This pathway is Butanoate metabolism - Sulfitobacter dubius.
KEGG pathway sdub00650
Class: Metabolism > Carbohydrate metabolism
